Cyp24a1
Organism: Rattus norvegicus (translated from human by orthology)
Evidence: text mining, prediction, high-throughput screens or automatic expansion of pathway diagrams; not curated as such by hand
Identifier: Q09128
Protein name: 1,25-dihydroxyvitamin D(3) 24-hydroxylase, mitochondrial

Text-mined or predicted regulation:
Ncor2 induces transcription of Cyp24a1 [ExTRI; PMID 18981260, 21917910]
Tbp regulates transcription of Cyp24a1 [PAZAR, DoRothEA confidence D; PMID 7632726, 7829502]
Foxa1 regulates transcription of Cyp24a1 [PAZAR, DoRothEA confidence D; PMID 21572391]
Hr induces transcription of Cyp24a1 [ExTRI; PMID 19819974]
Kat7 (Histone acetyltransferase KAT7) induces transcription of Cyp24a1 [ExTRI; PMID 15647825]
Nr2c2 represses transcription of Cyp24a1 [ExTRI, GEREDB; PMID 10347174]
Transcription factors without a cited paper, each regulates transcription of Cyp24a1: A0A8I5ZMQ8 [ENCODE-proximal, PAZAR, DoRothEA confidence D]; A0A8I5ZMT2, A0A8I6APA0, A6HB98, A6JMJ5, A6JXS1, Atf3, Cux1, Esrra, Fos, Fosl2, Hhex, Jund, Mbd3, Ncoa2, Ncoa3, Nr1h2, Nr5a2, Otx2, Prox1, Six5, Smad3, Sp1, Tcf7l2, Tead4 [ReMap, DoRothEA confidence D]; A6IHU9, Egr1, Hnf4a, Tfap2c [PAZAR, DoRothEA confidence D]; Elf3 [ARACNe-GTEx, ReMap, DoRothEA confidence C]; Esr1, Gata3 [PAZAR, ReMap, DoRothEA confidence B]; Myc [ENCODE-proximal]